Organism: Mus musculus (translated from human by orthology)

Regulation collected from pathway and interaction resources:
- Cebpa (CCAAT/enhancer-binding protein alpha) induces transcription of [this gene product] [ARACNe-GTEx, TRRUST, DoRothEA confidence D; PMID 24584857]
- E2f4 (Transcription factor E2F4) regulates transcription of [this gene product] [HTRIdb; PMID 17531812]
- Binding partners, no direction known: Ar [KEGG]; Grn [HPRD, SPIKE; PMID 11068878, 16713569]; Igfbp4 [HPRD, SPIKE; PMID 11068878, 16189514]

Target: Hk3
Identifier: Q3TRM8
Protein name: Hexokinase-3